Organism: Mus musculus (translated from human by orthology)
Evidence: text mining, prediction, high-throughput screens or automatic expansion of pathway diagrams; not curated as such by hand

Text-mined or predicted regulation:
- Transcription factors without a cited paper, each regulates transcription of [this gene product]: Elf1, Six5 [ENCODE-proximal]; Gata3, Stat1 [PAZAR, DoRothEA confidence D]; Thap11 [ReMap, DoRothEA confidence D]; Zbtb11 [ARACNe-GTEx, ReMap, DoRothEA confidence C]

Target: Vcpip1
Identifier: A0A0R4J0M9